23S rRNA modification in Thermincola potens JR

Genome GCF_000092945.1 (Clostridia); 6 of 12 orthologous groups present.

- RlmH, 23S rRNA pseudoU1915 N3-methylase RlmH (COG1576; EC 2.1.1.177): THERJR_RS00725 (WP_013119054.1, 159 aa)
  pseudouridine(1915) in 23S rRNA + S-adenosyl-L-methionine = N(3)-methylpseudouridine(1915) in 23S rRNA + S-adenosyl-L-homocysteine + H(+)
- RlmN, 23S rRNA A2503 and tRNA A37 adenine C2-methylase RlmN (COG0820; EC 2.1.1.192): THERJR_RS09025 (WP_013120654.1, 356 aa)
  (1) adenosine(2503) in 23S rRNA + 2 reduced [2Fe-2S]-[ferredoxin] + 2 S-adenosyl-L-methionine = 2-methyladenosine(2503) in 23S rRNA + 5'-deoxyadenosine + L-methionine + 2 oxidized [2Fe-2S]-[ferredoxin] + S-adenosyl-L-homocysteine. (2) adenosine(37) in tRNA + 2 reduced [2Fe-2S]-[ferredoxin] + 2 S-adenosyl-L-methionine = 2-methyladenosine(37) in tRNA + 5'-deoxyadenosine + L-methionine + 2 oxidized [2Fe-2S]-[ferredoxin] + S-adenosyl-L-homocysteine
- RlhA, 23S rRNA C2501 and tRNA U34 5'-hydroxylation protein RlhA/YrrN/YrrO (COG0826): THERJR_RS09390 (WP_013120727.1, 846 aa), THERJR_RS09540 (WP_041588145.1, 411 aa)
- RluA, 23S rRNA- or tRNA-specific pseudouridine synthase RluA (COG0564; EC 5.4.99.28;EC 5.4.99.29): THERJR_RS09255 (WP_041588139.1, 304 aa)
  uridine(32) in tRNA = pseudouridine(32) in tRNA; uridine(746) in 23S rRNA = pseudouridine(746) in 23S rRNA
- MrnC, 23S rRNA maturation mini-RNase III (COG1939; EC 3.1.26.-): THERJR_RS01425 (WP_013119184.1, 151 aa)
- YhaM, 23S rRNA maturation 3'-5' exoribonuclease YhaM (COG3481): THERJR_RS10100 (WP_013120860.1, 318 aa)
Not found in this genome: RlmE (COG0293), RlmF (COG3129), RlmJ (COG2961), RlmK (COG1092), RlmL (COG0116), RlmM (COG2933)
